Organism: Lonicera japonica
Source: MapMan bin assignment (PLAZA 5.0)

Genes assigned to this bin (86):
Lj1P851T21, Lj2C57T8, Lj3A201T34, Lj3A557T53, Lj3A569T41, Lj3A716T84, Lj3A717T77, Lj3A718T86, Lj3A718T87, Lj3A734T57, Lj3A742T79, Lj3A743G69, Lj3A743T69, Lj3A744T96, Lj3A744T97, Lj3A745G94, Lj3A746T65, Lj3A747T63, Lj3A747T64, Lj3A748T44, Lj3A749T129, Lj3A749T130, Lj3A751T54, Lj3A751T55, Lj3C200G4,
Lj3C717T7, Lj3C741T8, Lj3C746T12, Lj3C746T7, Lj3C748T4, Lj3C749T11, Lj3C750T2, Lj3P199T13, Lj3P744T35, Lj4P589T19, Lj4P599T24, Lj4P599T4, Lj6A292T55, Lj6A329G41, Lj6A335G31, Lj6A336T45, Lj6A338T27, Lj6A339T33, Lj6A573T89, Lj6A577T89, Lj6A581G47, Lj6A581T50, Lj6A581T51, Lj6A582G75, Lj6A587G51,
Lj6A591G46, Lj6A592T70, Lj6A594G80, Lj6A594G82, Lj6A605G77, Lj6C292G8, Lj6C331T5, Lj6C337T4, Lj6C579G6, Lj6C582G8, Lj6C583G4, Lj6C586G6, Lj6C586T4, Lj6C587T13, Lj6C594T7, Lj6P331T36, Lj6P334T4, Lj7A2G68, Lj7C5T4, Lj7C6G0, Lj8A521T35, Lj8C520G6, Lj9A83G55, Lj9A85T83, Lj9A87T100,
Lj9A87T102, Lj9A88G66, Lj9C377T18, Lj9C611G14, Lj9C82G3, Lj9C87G11, Lj9C88T20, Lj9P611T20, Lju1225A1T41, Lju1225A2G66, Lju220A0G45

MapMan bin: Phytohormone action > signalling peptides > CRP (cysteine-rich-peptide) category > RALF/RALFL-peptide activity > RALF-peptide receptor (CrRLK1L)
Identifier: 11.10.2.4.2
Parent bin: Phytohormone action > signalling peptides > CRP (cysteine-rich-peptide) category > RALF/RALFL-peptide activity
